One subsystem of AGORA2 Providencia alcalifaciens Dmel2, a genome-scale metabolic model of Providencia alcalifaciens Dmel2, version 2.01: 37 reactions and 31 genes.
Reactions are grouped by the subsystem they have in other AGORA2 strains.

reaction | equation | compartment | EC | gene rule | PMID
R07384 | CMP + 2 H+ + Plasmenylethanolamine <=> 1-Alkenyl-2-acylglycerol + CDP-ethanolamine(1-) | cytoplasm | - | mraY or OO9_RS01215 | -
Ethanolamine ammonia-lyase | Ethanolamine => Acetaldehyde + Ammonium | cytoplasm | 4.3.1.7 | WP_006661453.1 or OO9_RS03540 or OO9_RS11500 or WP_006662512.1 | -
Ethanolamine phosphorylase | Ethanolamine + phosphate => (2-Aminoethyl)phosphonate + Hydrogen peroxide | cytoplasm | 4.99.1.- | OO9_RS00140 | -
glucosamine-1-phosphate N-acetyltransferase | Acetyl-CoA + D-Glucosamine 1-phosphate => N-Acetyl-D-glucosamine 1-phosphate + CoA + H+ | cytoplasm | 2.3.1.157 | 1141661.3.3466_5_4.peg | -
glutamine synthetase (uaaAgld) | ATP + Ammonium + Undecaprenyl-diphospho-N-acetylmuramoyl-(N-acetylglucosamine)-L-alanyl-D-glutamyl-L-lysyl-D-alanyl-D-alanine => ADP + H+ + phosphate + Undecaprenyl-diphospho-N-acetylmuramoyl-(N-acetylglucosamine)-L-alanyl-D-glutaminyl-L-lysyl-D-alanyl-D-alanine | cytoplasm | 6.3.1.2 | OO9_RS15890 | -
Hexadecanoyl(palmitoyl)-glycerol-3-phosphate O-acyltransferase | Glycerol 3-phosphate + fa6coa,Iso-C16:0 CoA Isohexadecanoyl-CoA <=> 1-hexadecanoyl-sn-glycerol 3-phosphate + CoA | cytoplasm | - | plsY or OO9_RS18210 or (OO9_RS03360 and OO9_RS14785) | -
phosphoglucosamine mutase | D-Glucosamine 1-phosphate <=> D-Glucosamine 6-phosphate | cytoplasm | 5.4.2.10 | 1141661.3.2127_3.peg | -
Stearoyl-glycerol-3-phosphate O-acyltransferase | Glycerol 3-phosphate + Stearoyl-CoA (n-C18:0CoA) => 1-octadecanoyl-sn-glycerol 3-phosphate + CoA | cytoplasm | - | OO9_RS18210 or plsY or (OO9_RS14785 and OO9_RS03360) | -
Tetradecanoyl-CoA(myristoyl)-glycerol-3-phosphate O-acyltransferase | Glycerol 3-phosphate + Tetradecanoyl-CoA (n-C14:0CoA) <=> 1-tetradecanoyl-sn-glycerol 3-phosphate + CoA | cytoplasm | - | OO9_RS18210 or plsY or (OO9_RS03360 and OO9_RS14785) | -
dTDP-4-amino-4,6-dideoxy-D-glucose acetyltransferase | Acetyl-CoA + dTDP-4-amino-4,6-dideoxy-D-galactose => CoA + dTDP-4-acetamido-4,6-dideoxy-D-galactose + H+ | cytoplasm | 2.3.1.210 | OO9_RS10205 | -
DTDP-4-Dehydrorhamnose 3, 5-Epimerase | dTDP-4-dehydro-6-deoxy-alpha-D-glucose(2-) => dTDP-4-dehydro-6-deoxy-L-mannose(2-) | cytoplasm | 5.1.3.13 | - | -
myristoyl-lipoteichoic acid synthesis (n=24), linked, N-acetylglucosamine substituted | Myristoyllipoteichoic acid (n=24), linked, unsubstituted + 24 UDP-N-acetyl-alpha-D-glucosamine(2-) <=> 24 H+ + Myristoyllipoteichoic acid (n=24), linked, N-acetyl-D-glucosamine + 24 UDP | cytoplasm | 2.7.8.- | OO9_RS10175 | -
palmitoyl-lipoteichoic acid synthesis (n=24), linked, N-acetylglucosamine substituted | Palmitoyllipoteichoic acid (n=24), linked, unsubstituted + 24 UDP-N-acetyl-alpha-D-glucosamine(2-) <=> 24 H+ + Palmitoyllipoteichoic acid (n=24), linked, N-acetyl-D-glucosamine + 24 UDP | cytoplasm | 2.7.8.- | OO9_RS10175 | -
stearoyl-lipoteichoic acid synthesis (n=24), linked, N-acetylglucosamine substituted | Stearoyllipoteichoic acid (n=24), linked, unsubstituted + 24 UDP-N-acetyl-alpha-D-glucosamine(2-) <=> 24 H+ + Stearoyllipoteichoic acid (n=24), linked, N-acetyl-D-glucosamine + 24 UDP | cytoplasm | 2.7.8.- | OO9_RS10175 | -
anteisopentadecanoyl-lipoteichoic acid synthesis (n=24), linked, N-acetylglucosamine substituted | Anteisopentadecanoyllipoteichoic acid (n=24), linked, unsubstituted + 24 UDP-N-acetyl-alpha-D-glucosamine(2-) <=> Anteisopentadecanoyllipoteichoic acid (n=24), linked, N-acetyl-D-glucosamine + 24 H+ + 24 UDP | cytoplasm | 2.7.8.- | OO9_RS10175 | -
anteisoheptadecanoyl-lipoteichoic acid synthesis (n=24), linked, N-acetylglucosamine substituted | Anteisoheptadecanoyllipoteichoic acid (n=24), linked, unsubstituted + 24 UDP-N-acetyl-alpha-D-glucosamine(2-) <=> Anteisoheptadecanoyllipoteichoic acid (n=24), linked, N-acetyl-D-glucosamine + 24 H+ + 24 UDP | cytoplasm | 2.7.8.- | OO9_RS10175 | -
isotetradecanoyl-lipoteichoic acid synthesis (n=24), linked, N-acetylglucosamine substituted | Isotetradecanoyllipoteichoic acid (n=24), linked, unsubstituted + 24 UDP-N-acetyl-alpha-D-glucosamine(2-) <=> 24 H+ + Isotetradecanoyllipoteichoic acid (n=24), linked, N-acetyl-D-glucosamine + 24 UDP | cytoplasm | 2.7.8.- | OO9_RS10175 | -
isopentadecanoyl-lipoteichoic acid synthesis (n=24), linked, N-acetylglucosamine substituted | Isopentadecanoyllipoteichoic acid (n=24), linked, unsubstituted + 24 UDP-N-acetyl-alpha-D-glucosamine(2-) <=> 24 H+ + Isopentadecanoyllipoteichoic acid (n=24), linked, N-acetyl-D-glucosamine + 24 UDP | cytoplasm | 2.7.8.- | OO9_RS10175 | -
isohexadecanoyl-lipoteichoic acid synthesis (n=24), linked, N-acetylglucosamine substituted | Isohexadecanoyllipoteichoic acid (n=24), linked, unsubstituted + 24 UDP-N-acetyl-alpha-D-glucosamine(2-) <=> 24 H+ + Isohexadecanoyllipoteichoic acid (n=24), linked, N-acetyl-D-glucosamine + 24 UDP | cytoplasm | 2.7.8.- | OO9_RS10175 | -
isoheptadecanoyl-lipoteichoic acid synthesis (n=24), linked, N-acetylglucosamine substituted | Isoheptadecanoyllipoteichoic acid (n=24), linked, unsubstituted + 24 UDP-N-acetyl-alpha-D-glucosamine(2-) <=> 24 H+ + Isoheptadecanoyllipoteichoic acid (n=24), linked, N-acetyl-D-glucosamine + 24 UDP | cytoplasm | 2.7.8.- | OO9_RS10175 | -
UDP-N-acetylenolpyruvoylglucosamine reductase | H+ + NADPH + UDP-N-acetyl-3-O-(1-carboxyvinyl)-D-glucosamine => NADP+ + UDP-N-acetylmuramate | cytoplasm | 1.1.1.158 | OO9_RS19005 or WP_006663521.1 | -
UDP-N-acetylmuramoyl-L-alanine synthetase | L-alanine + ATP + UDP-N-acetylmuramate => ADP + H+ + phosphate + UDP-N-acetylmuramoyl-L-alanine | cytoplasm | 6.3.2.8 | OO9_RS01235 or bioD or bioD | -
UDP-N-acetylmuramoyl-L-alanyl-D-glutamate synthetase | ATP + D-Glutamate + UDP-N-acetylmuramoyl-L-alanine => ADP + H+ + phosphate + UDP-N-acetylmuramoyl-L-alanyl-D-glutamate | cytoplasm | 6.3.2.9 | OO9_RS01220 | -
UDP-N-acetylmuramoyl-L-alanyl-D-glutamate:L-lysine ligase | ATP + L-lysine + UDP-N-acetylmuramoyl-L-alanyl-D-glutamate <=> ADP + H+ + phosphate + UDP-N-acetylmuramoyl-L-alanyl-alpha-D-glutamyl-L-lysine | cytoplasm | - | WP_036972647.1 or OO9_RS01405 | -
UDP-N-acetylmuramoyl-L-alanyl-D-glutamyl-meso-2,6-diaminopimelate synthetase | meso-2,6-Diaminoheptanedioate + ATP + UDP-N-acetylmuramoyl-L-alanyl-D-glutamate => ADP + H+ + phosphate + UDP-N-acetylmuramoyl-L-alanyl-D-gamma-glutamyl-meso-2,6-diaminopimelate | cytoplasm | 6.3.2.13 | OO9_RS01205 | -
UDP-N-acetylmuramoyl-L-alanyl-D-glutamyl-meso-2,6-diaminopimeloyl-D-alanyl-D-alanine synthetase | D-Alanyl-D-alanine + ATP + UDP-N-acetylmuramoyl-L-alanyl-D-gamma-glutamyl-meso-2,6-diaminopimelate => ADP + H+ + phosphate + UDP-N-acetylmuramoyl-L-alanyl-D-glutamyl-meso-2,6-diaminopimeloyl-D-alanyl-D-alanine | cytoplasm | 6.3.2.15 | - | -
phospho-N-acetylmuramoyl-pentapeptide-transferase (meso-2,6-diaminopimelate) | Undecaprenyl phosphate + UDP-N-acetylmuramoyl-L-alanyl-D-glutamyl-meso-2,6-diaminopimeloyl-D-alanyl-D-alanine => Undecaprenyl-diphospho-N-acetylmuramoyl-L-alanyl-D-glutamyl-meso-2,6-diaminopimeloyl-D-alanyl-D-alanine + UMP | cytoplasm | 2.7.8.13 | OO9_RS01215 or mraY | -
UDP-N-acetylglucosamine-N-acetylmuramyl-(pentapeptide)pyrophosphoryl-undecaprenol N-acetylglucosamine transferase | UDP-N-acetyl-alpha-D-glucosamine(2-) + Undecaprenyl-diphospho-N-acetylmuramoyl-L-alanyl-D-glutamyl-meso-2,6-diaminopimeloyl-D-alanyl-D-alanine => H+ + Undecaprenyl-diphospho-N-acetylmuramoyl-(N-acetylglucosamine)-L-ala-D-glu-meso-2,6-diaminopimeloyl-D-ala-D-ala + UDP | cytoplasm | 2.4.1.227 | OO9_RS01230 or WP_006661158.1 | -
glutamine synthetase (uaagmda) | ATP + Ammonium + Undecaprenyl-diphospho-N-acetylmuramoyl-(N-acetylglucosamine)-L-ala-D-glu-meso-2,6-diaminopimeloyl-D-ala-D-ala => ADP + H+ + phosphate + Undecaprenyl-diphospho-N-acetylmuramoyl-(N-acetylglucosamine)-L-alanyl-D-glutaminyl-meso-2,6-diaminopimeloyl-D-alanyl-D-alanine | cytoplasm | 6.3.1.2 | OO9_RS15890 | -
Peptidoglycan subunit synthesis | Peptidoglycan polymer (n-1 subunits) + H+ + Undecaprenyl-diphospho-N-acetylmuramoyl-(N-acetylglucosamine)-L-ala-D-glu-meso-2,6-diaminopimeloyl-D-ala-D-ala => Peptidoglycan polymer (n subunits) + CO2 + Undecaprenyl diphosphate | cytoplasm | - | OO9_RS00475 or OO9_RS18885 | -
undecaprenyl-diphosphatase | H2O + Undecaprenyl diphosphate => H+ + phosphate + Undecaprenyl phosphate | cytoplasm | 3.6.1.27 | WP_006662251.1 | -
UDP-N-acetylglucosamine:undecaprenylphosphate N-acetylglucosamine -1-phosphate transferase | UDP-N-acetyl-alpha-D-glucosamine(2-) + Undecaprenyl phosphate => UMP + Undecaprenyl diphospho N-acetyl-glucosamine | cytoplasm | 2.7.8.33 | OO9_RS10175 | -
phospho-N-acetylmuramoyl-pentapeptide-transferase (gamma-glutamate) | UDP-N-acetylmuramoyl-L-alanyl-gamma-D-glutamyl-L-lysyl-D-alanyl-D-alanine + Undecaprenyl phosphate => Undecaprenyl-diphospho-N-acetylmuramoyl-L-alanyl-gamma-D-glutamyl-L-lysyl-D-alanyl-D-alanine + UMP | cytoplasm | 2.7.8.13 | OO9_RS01215 or mraY | -
UDP-N-acetylglucosamine-N-acetylmuramyl-(pentapeptide)pyrophosphoryl-undecaprenol N-acetylglucosamine transferase | Undecaprenyl-diphospho-N-acetylmuramoyl-L-alanyl-gamma-D-glutamyl-L-lysyl-D-alanyl-D-alanine + UDP-N-acetyl-alpha-D-glucosamine(2-) => H+ + Undecaprenyl-diphospho-N-acetylmuramoyl-(N-acetylglucosamine)-L-alanyl-gamma-D-glutamyl-L-lysyl-D-alanyl-D-alanine + UDP | cytoplasm | 2.4.1.227 | OO9_RS01230 or WP_006661158.1 | -
glutamine synthetase (uaaGgla) | ATP + Ammonium + Undecaprenyl-diphospho-N-acetylmuramoyl-(N-acetylglucosamine)-L-alanyl-gamma-D-glutamyl-L-lysyl-D-alanyl-D-alanine => ADP + H+ + phosphate + Undecaprenyl-diphospho-N-acetylmuramoyl-(N-acetylglucosamine)-L-alanyl-D-isoglutaminyl-L-lysyl-D-alanyl-D-alanine | cytoplasm | 6.3.1.2 | OO9_RS15890 | -
Undecaprenyl diphosphate synthase | Farnesyl diphosphate + 8 Isopentenyl diphosphate => 8 Diphosphate + Undecaprenyl diphosphate | cytoplasm | 2.5.1.31 | OO9_RS15175 | -
URFGTT | 2-Octaprenyl-6-methoxy-1,4-benzoquinone + S-Adenosyl-L-methionine => 2-Octaprenyl-3-methyl-6-methoxy-1,4-benzoquinone + S-Adenosyl-L-homocysteine + H+ | cytoplasm | 2.1.1.- | 1141661.3.3506_13.peg | -

Subsystem: Cell wall biosynthesis